Linoleic acid metabolism in Arthroderma benhamiae (strain ATCC MYA-4681 / CBS 112371)
Subsystem of Path2Models BMID000000141028, a genome-scale metabolic model of Arthroderma benhamiae (strain ATCC MYA-4681 / CBS 112371). It holds 1 reaction and 1 gene.
The model assigns no subsystems; reactions are grouped by the KEGG pathway of their KEGG reaction, so a group may be only a fragment of its pathway. Arrows are two-way because the pipeline did not curate directions.

1. Phosphatidylcholine 2-acylhydrolase (MNXR48787_i), EC 3.1.1.4
   linoleate + 1-acylglycerophosphocholine <=> a 1,2-diacyl-sn-glycero-3-phosphocholine + H2O  (intracellular)
   Genes: ARB_00638